Organism: Gracilibacillus salitolerans. Proteins placed by automatic annotation (unreviewed entries).

Sub-pathway: AMP from IMP
Step 1 of 2: adenylosuccinate synthase (EC 6.3.4.4). Genes: purA (GI584_23595, A0A5Q2TRJ8)
  IMP + L-aspartate + GTP = N(6)-(1,2-dicarboxyethyl)-AMP + GDP + phosphate + 2 H(+) [RHEA:15753]
Step 2 of 2: adenylosuccinate lyase (EC 4.3.2.2). Genes: purB (GI584_03945, A0A5Q2TH34)
  (2S)-2-[5-amino-1-(5-phospho-beta-D-ribosyl)imidazole-4-carboxamido]succinate = 5-amino-1-(5-phospho-beta-D-ribosyl)imidazole-4-carboxamide + fumarate [RHEA:23920]
  N(6)-(1,2-dicarboxyethyl)-AMP = fumarate + AMP [RHEA:16853]

Pathway: AMP biosynthesis via de novo pathway (purine metabolism) in Gracilibacillus salitolerans.
